L-cysteine biosynthesis I

Organism: Zea mays CML228
Source: MaizeGDB_E2P2_CML228 E2P2 pathway table (computationally predicted pathway/genome database)

Identifier: CYSTSYN-PWY
Pathway class: L-cysteine Biosynthesis
Linked pathways: L-cysteine -> L-methionine biosynthesis I; L-serine -> L-serine biosynthesis I
Evidence in the reference record: experimental

Summary (from the reference record of this pathway):
Cysteine biosynthesis represents the final step of sulfate assimilatory reduction and the sole entry point of reduced sulfur into an organic form in plants. Serine provides the amino acid backbone for cysteine synthesis which proceeds via the acetyl-activated intermediate O-acetylserine. Cysteine is not only a protein constituent, but a substrate for methionine biosynthesis, and a precursor for the synthesis of essential molecules such as glutathione, thiamine, biotin and coenzyme A. Both enzymes and the whole pathway occur in plastids, cytosol, and mitochondria. There are possible cross-talk and compensation of cysteine biosynthesis among the three subcellular locations[PMID 17293560]. Regulation mechanisms (reviewed in[PMID 16386330]): SAT activity limits the rate of cysteine formation. The cytosolic SAT isoforms are feedback inhibited by cysteine. In addition, SAT activity is regulated via the cysteine synthase complex (CSC) which consists of a dimmer of homotrimer SAT and a homodimer OAS-TL. By forming the complex, SAT becomes active whereas OAS-TL becomes inactive. When sulfide is in limited supply and OAS accumulates, it triggers the dissociation of the CSC complex. Thus SAT becomes inactive and consequently the consumption of serine and acetyl-CoA stops. The Arabidopsis genome contains five SAT genes and nine OAS-TL genes. SAT1, 3 and 5 are the predominantly expressed isoforms. The high Km of SAT2 and 4 suggests these two isoforms not likely important for cysteine biosynthesis in vivo[PMID 15579666]. OAS-TL A1, B and C are the three most expressed OAS-TL genes and the activities of the three isoforms have been characterized[PMID 10940562].

Steps:
1. L-serine + acetyl-CoA => O-acetyl-L-serine + coenzyme A (EC 2.3.1.30; SERINE-O-ACETTRAN-RXN)
   enzyme: serine O-acetyltransferase, encoded by Zm00022ab002950, Zm00022ab008160, Zm00022ab298210, Zm00022ab368050
2. O-acetyl-L-serine + hydrogen sulfide => L-cysteine + acetate + H+ (EC 2.5.1.47; ACSERLY-RXN)
   enzyme: cysteine synthase, encoded by Zm00022ab008730, Zm00022ab033470, Zm00022ab083720, Zm00022ab089410, Zm00022ab128590, Zm00022ab151400, Zm00022ab339920, Zm00022ab382520, Zm00022ab382640, Zm00022ab382650, Zm00022ab382660, Zm00022ab382690

Genes (16): Zm00022ab002950, Zm00022ab008160, Zm00022ab298210, Zm00022ab368050, Zm00022ab008730, Zm00022ab033470, Zm00022ab083720, Zm00022ab089410, Zm00022ab128590, Zm00022ab151400, Zm00022ab339920, Zm00022ab382520, Zm00022ab382640, Zm00022ab382650, Zm00022ab382660, Zm00022ab382690
